One subsystem of Path2Models BMID000000140990, a genome-scale metabolic model of Rickettsia philipii (strain 364D): 16 reactions and 23 genes.
The model assigns no subsystems; reactions are grouped by the KEGG pathway of their KEGG reaction, so a group may be only a fragment of its pathway. Arrows are two-way because the pipeline did not curate directions.

1. Succinate:CoA ligase (ADP-forming), EC 6.2.1.4, 6.2.1.5
   ADP + phosphate + succinyl-CoA(5-) <-> CoA + succinate(2-) + ATP  (intracellular)
   Genes: RSA_03310 or RSA_03315

2. Succinate:(acceptor) oxidoreductase, EC 1.3.5.1, 1.3.99.1
   H(+) + succinate(2-) + FAD <-> H(+) + FADH2 + fumarate(2-)  (intracellular)
   Genes: RSA_00400 or RSA_00910 or RSA_00920 or RSA_00925

3. (S)-malate hydro-lyase (fumarate-forming), EC 4.2.1.2
   H2O + fumarate(2-) <-> (S)-malate  (intracellular)
   Genes: RSA_05615

4. (S)-malate:NAD+ oxidoreductase, EC 1.1.1.299, 1.1.1.37, 1.1.1.38
   H(+) + NADH(2-) + oxaloacetate <-> NAD(+) + (S)-malate  (intracellular)
   Genes: RSA_02890

5. succinyl-CoA:malate CoA-transferase, EC 2.8.3.-
   succinyl-CoA(5-) + (S)-malate <-> (S)-malyl-CoA + succinate(2-)  (intracellular)
   Genes: RSA_03310 or RSA_03315

6. isocitrate hydro-lyase (cis-aconitate-forming), EC 4.2.1.3
   H2O + cis-aconitate(3-) <-> isocitrate(3-)  (intracellular)
   Genes: RSA_06780

7. Isocitrate:NADP+ oxidoreductase (decarboxylating), EC 1.1.1.42
   CO(2) + 2-oxoglutarate + NADPH <-> NADP(+) + isocitrate(3-)  (intracellular)
   Genes: RSA_01950

8. 5,10-methylenetetrahydrofolate:NADP+ oxidoreductase, EC 1.5.1.5
   (6R)-5,10-methylenetetrahydrofolate + NADP(+) <-> (6R)-5,10-methenyltetrahydrofolate + NADPH  (intracellular)
   Genes: RSA_03545

9. 5,10-Methenyltetrahydrofolate 5-hydrolase (decyclizing), EC 3.5.4.9, 6.3.4.3
   H2O + (6R)-5,10-methenyltetrahydrofolate <-> H(+) + 10-formyltetrahydrofolate(2-)  (intracellular)
   Genes: RSA_03545

10. citrate hydro-lyase (cis-aconitate-forming), EC 4.2.1.3, 4.2.1.4
   H2O + cis-aconitate(3-) <-> citrate  (intracellular)
   Genes: RSA_06780

11. acetyl-CoA:oxaloacetate C-acetyltransferase [(pro-S)-carboxymethyl-forming, ADP-phosphorylating], EC 2.3.3.8, 4.1.3.6
   CoA + citrate + ATP <-> acetyl-CoA(4-) + oxaloacetate + ADP + phosphate  (intracellular)
   Genes: RSA_07210

12. pyruvate:ferredoxin 2-oxidoreductase (CoA-acetylating), EC 1.2.7.-, 1.2.7.1
   H(+) + CO(2) + reduced ferredoxin + acetyl-CoA(4-) <-> CoA + oxidized ferredoxin + pyruvate  (intracellular)
   Genes: RSA_01920 or RSA_01925 or RSA_03850 or RSA_04265 or RSA_06810

13. 2-oxoglutarate:ferredoxin oxidoreductase (decarboxylating), EC 1.2.7.3
   2 H(+) + CO(2) + 2 reduced ferredoxin + succinyl-CoA(5-) <-> CoA + 2 oxidized ferredoxin + 2-oxoglutarate  (intracellular)
   Genes: RSA_01240 or RSA_01250 or RSA_04265 or RSA_06810

14. ATP:pyruvate,phosphate phosphotransferase, EC 2.7.9.1
   pyruvate + ATP + phosphate <-> H(+) + diphosphate(3-) + AMP + phosphoenolpyruvate  (intracellular)
   Genes: RSA_03765

15. Propanoyl-CoA:carbon-dioxide ligase (ADP-forming), EC 6.4.1.3
   H(+) + (S)-methylmalonyl-CoA(5-) + ADP + phosphate <-> ATP + bicarbonate + propionyl-CoA(4-)  (intracellular)
   Genes: RSA_05295 or RSA_05300

16. ATP:acetate phosphotransferase, EC 2.7.2.1, 2.7.2.15
   acetyl phosphate(2-) + ADP <-> acetate + ATP  (intracellular)
   Genes: RSA_00805

Genes: RSA_03310, RSA_03315, RSA_05615, RSA_06780, RSA_02890, RSA_05295, RSA_05300, RSA_00805, RSA_01950, RSA_03765, RSA_00400, RSA_00910, RSA_00920, RSA_00925, RSA_03545, RSA_01920, RSA_01925, RSA_03850, RSA_04265, RSA_06810, RSA_07210, RSA_01240, RSA_01250

Subsystem: Carbon fixation pathways in prokaryotes